Organism: Paenibacillus apii. Proteins placed by automatic annotation (unreviewed entries).

Member: dTDP-4-dehydrorhamnose 3,5-epimerase (EC 5.1.3.13). Genes: rfbC (G5B47_08100, A0A6M1PGP6), rfbC (G5B47_14685, A0A6M1PNE4)
  dTDP-4-dehydro-6-deoxy-alpha-D-glucose = dTDP-4-dehydro-beta-L-rhamnose [RHEA:16969]
Other members. Genes: rfbD (G5B47_08160, A0A6M1PJ30), G5B47_14635 (A0A6M1PND7)

Pathway: dTDP-L-rhamnose biosynthesis (carbohydrate biosynthesis) in Paenibacillus apii.
